Isopentenyl diphosphate biosynthesis via DXP pathway in Candidatus Ruthia endofausta

Class: Isoprenoid biosynthesis. Proteins placed by automatic annotation (unreviewed entries).

Sub-pathway: isopentenyl diphosphate from 1-deoxy-D-xylulose 5-phosphate
Step 1 of 6: 1-deoxy-D-xylulose-5-phosphate reductoisomerase (EC 1.1.1.267). Genes: dxr (HUE58_05765, A0A6N0HQG4)
  2-C-methyl-D-erythritol 4-phosphate + NADP(+) = 1-deoxy-D-xylulose 5-phosphate + NADPH + H(+) [RHEA:13717]
Step 2 of 6: 2-C-methyl-D-erythritol 4-phosphate cytidylyltransferase (EC 2.7.7.60). Genes: ispD (HUE58_03745, A0A6N0HPD2)
  2-C-methyl-D-erythritol 4-phosphate + CTP + H(+) = 4-CDP-2-C-methyl-D-erythritol + diphosphate [RHEA:13429]
Step 3 of 6: 4-(cytidine 5'-diphospho)-2-C-methyl-D-erythritol kinase (EC 2.7.1.148). Genes: ispE (HUE58_06375, A0A6N0HQV8)
  4-CDP-2-C-methyl-D-erythritol + ATP = 4-CDP-2-C-methyl-D-erythritol 2-phosphate + ADP + H(+) [RHEA:18437]
Step 4 of 6: 2-C-methyl-D-erythritol 2,4-cyclodiphosphate synthase (EC 4.6.1.12). Genes: HUE58_00400 (A0A6N0HMZ1)
  4-CDP-2-C-methyl-D-erythritol 2-phosphate = 2-C-methyl-D-erythritol 2,4-cyclic diphosphate + CMP [RHEA:23864]
Step 5 of 6: (E)-4-hydroxy-3-methylbut-2-enyl-diphosphate synthase (flavodoxin) (EC 1.17.7.3). Genes: ispG (HUE58_01395, A0A6N0HNI1)
  (2E)-4-hydroxy-3-methylbut-2-enyl diphosphate + oxidized [flavodoxin] + H2O + 2 H(+) = 2-C-methyl-D-erythritol 2,4-cyclic diphosphate + reduced [flavodoxin] [RHEA:43604]
Step 6 of 6: 4-hydroxy-3-methylbut-2-enyl diphosphate reductase (EC 1.17.7.4). Genes: ispH (HUE58_05295, A0A6N0HQ56)
  isopentenyl diphosphate + 2 oxidized [2Fe-2S]-[ferredoxin] + H2O = (2E)-4-hydroxy-3-methylbut-2-enyl diphosphate + 2 reduced [2Fe-2S]-[ferredoxin] + 2 H(+) [RHEA:24488]
  dimethylallyl diphosphate + 2 oxidized [2Fe-2S]-[ferredoxin] + H2O = (2E)-4-hydroxy-3-methylbut-2-enyl diphosphate + 2 reduced [2Fe-2S]-[ferredoxin] + 2 H(+) [RHEA:24825]
